Protein translocation > nucleus > nucleocytoplasmic transport > nuclear pore complex (NPC) > central subcomplex > nucleoporin (NUP58)
Pisum sativum, MapMan bin assignment (PLAZA 5.0)

Identifier: 23.5.1.1.6.3
Parent bin: Protein translocation > nucleus > nucleocytoplasmic transport > nuclear pore complex (NPC) > central subcomplex

Genes assigned to this bin (2):
- Psat5g148720
- Psat2g164160
